L-isoleucine biosynthesis in Anaerobutyricum hallii

Class: Amino-acid biosynthesis. Proteins placed by automatic annotation (unreviewed entries).

Sub-pathway: 2-oxobutanoate from L-threonine
Step 1 of 1: threonine ammonia-lyase (EC 4.3.1.19). Genes: DW833_12245 (A0A174EVP4), EHLA_1228 (A0A285PRP9)
  L-threonine = 2-oxobutanoate + NH4(+) [RHEA:22108]

Sub-pathway: L-isoleucine from 2-oxobutanoate
Step 1 of 4: acetolactate synthase (EC 2.2.1.6). Genes: ilvH_1 (DW068_05480, A0A173Z6H3), DW833_04955 (A0A174CSA7), EHLA_1295 (A0A285PQY4), EHLA_2298 (A0A285PTF8), EHLA_1867 (A0A285PXS5), ilvB (DW833_10560, A0A414B454), ilvB (DW833_07195, A0A414B5Y4)
  2 pyruvate + H(+) = (2S)-2-acetolactate + CO2 [RHEA:25249]
Step 2 of 4: ketol-acid reductoisomerase (NADP(+)) (EC 1.1.1.86); ketol-acid reductoisomerase [NAD(P)(+)] (EC 1.1.1.383). Genes: ilvC (EHLA_1296, A0A174CTQ0), ilvC (DW833_04960, A0A414B7G7)
  (2R)-2,3-dihydroxy-3-methylbutanoate + NADP(+) = (2S)-2-acetolactate + NADPH + H(+) [RHEA:22068]
  (2R,3R)-2,3-dihydroxy-3-methylpentanoate + NADP(+) = (S)-2-ethyl-2-hydroxy-3-oxobutanoate + NADPH + H(+) [RHEA:13493]
Step 3 of 4: dihydroxy-acid dehydratase (EC 4.2.1.9). Genes: ilvD (EHLA_1868, A0A285PSH7), ilvD (DW833_07200, A0A414B5X3)
  (2R)-2,3-dihydroxy-3-methylbutanoate = 3-methyl-2-oxobutanoate + H2O [RHEA:24809]
  (2R,3R)-2,3-dihydroxy-3-methylpentanoate = (S)-3-methyl-2-oxopentanoate + H2O [RHEA:27694]
Step 4 of 4: branched-chain-amino-acid transaminase (EC 2.6.1.42). Genes: EHLA_0381 (A0A285PPR1)
  L-isoleucine + 2-oxoglutarate = (S)-3-methyl-2-oxopentanoate + L-glutamate [RHEA:24801]
  L-leucine + 2-oxoglutarate = 4-methyl-2-oxopentanoate + L-glutamate [RHEA:18321]
  L-valine + 2-oxoglutarate = 3-methyl-2-oxobutanoate + L-glutamate [RHEA:24813]
Step 4 of 4: branched-chain-amino-acid transaminase (EC 2.6.1.42). Genes: DW833_03960 (A0A174EQE9)
  L-valine + 2-oxoglutarate = 3-methyl-2-oxobutanoate + L-glutamate [RHEA:24813]
  L-leucine + 2-oxoglutarate = 4-methyl-2-oxopentanoate + L-glutamate [RHEA:18321]
  L-isoleucine + 2-oxoglutarate = (S)-3-methyl-2-oxopentanoate + L-glutamate [RHEA:24801]

Not placed at a step:
Other members. Genes: DW833_10555 (A0A414B426)
